Fatty acid and lipid metabolism

Organism: Brassica rapa
Source: Plant Reactome R-BRA-3906998; GO: lipid metabolic process (GO:0006629)

Inferred computationally, by protein orthology, from the curated rice pathway; names of forms and residue numbers follow that pathway's proteins.

Part of: Metabolism and regulation
Child pathways:
- Choline biosynthesis I (followed by: Choline biosynthesis III)
- Choline biosynthesis III
- Acyl-CoA synthetase pathway
- Cholesterol biosynthesis I
- Cholesterol biosynthesis II (via 24,25-dihydrolanosterol)
- Cholesterol biosynthesis III (via desmosterol)
- Glycolipid desaturation
- Lipid-A-precursor biosynthesis
- Cardiolipin biosynthesis
- Phospholipid biosynthesis I
- Sphingolipid metabolism

Members (sub-pathways included) (89): A01g502110.1_BraROA, A01g510420.1_BraROA, A01p003500.1_BraROA, A01p004120.1_BraROA, A01p007470.1_BraROA, A01p014610.1_BraROA, A01p019540.1_BraROA, A01p022340.1_BraROA, A01p028100.1_BraROA, A01p047300.1_BraROA, A01p050260.1_BraROA, A02p023400.1_BraROA, A02p027720.1_BraROA, A02p048540.1_BraROA, A02p048620.1_BraROA, A03p016870.1_BraROA, A03p017280.1_BraROA, A03p018560.1_BraROA, A03p022710.1_BraROA, A03p039020.1_BraROA, A03p043750.1_BraROA, A03p047260.1_BraROA, A03p056530.1_BraROA, A03p065050.1_BraROA, A03p068880.1_BraROA, A03p069920.1_BraROA, A04p003680.1_BraROA, A04p006040.1_BraROA, A04p014500.1_BraROA, A04p018500.1_BraROA, A04p027890.1_BraROA, A04p028130.1_BraROA, A05g509330.1_BraROA, A05p014930.1_BraROA, A05p017590.1_BraROA, A05p019590.1_BraROA, A05p021910.1_BraROA, A05p027110.1_BraROA, A05p033850.1_BraROA, A05p039790.1_BraROA, A05p040220.1_BraROA, A05p041500.1_BraROA, A05p043460.1_BraROA, A05p047340.1_BraROA, A05p048310.1_BraROA, A06g506640.1_BraROA, A06p000680.1_BraROA, A06p005130.1_BraROA, A06p010990.1_BraROA, A06p011670.1_BraROA, A06p012570.1_BraROA, A06p017780.1_BraROA, A06p034340.1_BraROA, A06p051420.1_BraROA, A07p010020.1_BraROA, A07p014290.1_BraROA, A07p021480.1_BraROA, A07p023390.1_BraROA, A07p026420.1_BraROA, A07p028540.1_BraROA, A07p030550.1_BraROA, A07p034540.1_BraROA, A07p036540.1_BraROA, A07p043160.1_BraROA, A07p044970.1_BraROA, A07p045090.1_BraROA, A07p047200.1_BraROA, A08g503130.1_BraROA, A08p002730.1_BraROA, A08p010170.1_BraROA, A08p010570.1_BraROA, A08p014150.1_BraROA, A08p021770.1_BraROA, A08p023570.1_BraROA, A08p026290.1_BraROA, A08p029350.1_BraROA, A08p034230.1_BraROA, A09g515150.1_BraROA, A09p018400.1_BraROA, A09p022230.1_BraROA, A09p030600.1_BraROA, A09p035210.1_BraROA, A09p041570.1_BraROA, A09p044060.1_BraROA, A09p060760.1_BraROA, A09p075470.1_BraROA, A09p081600.1_BraROA, A10p020570.1_BraROA, A10p024120.1_BraROA